Sec pathway in Cellvibrio japonicus Ueda107

Genome GCF_000019225.1 (Gammaproteobacteria); 8 of 9 orthologous groups present.

- SecA, Preprotein translocase subunit SecA (COG0653): CJA_RS14040 (WP_012488503.1, 915 aa)
- SecB, Preprotein translocase subunit SecB (COG1952): CJA_RS17140 (WP_012489132.1, 167 aa)
- SecE, Preprotein translocase subunit SecE (COG0690): CJA_RS03350 (WP_012486351.1, 122 aa)
- SecG, Protein translocase subunit SecG (COG1314): CJA_RS12900 (WP_012488264.1, 135 aa)
- SecY, Preprotein translocase subunit SecY (COG0201): CJA_RS03515 (WP_012486382.1, 445 aa)
- Srp, Signal recognition particle GTPase Srp/Ffh (COG0541): CJA_RS08215 (WP_012487308.1, 457 aa)
- FtsY, Signal recognition particle GTPase FtsY (COG0552): CJA_RS16875 (WP_083766896.1, 360 aa)
- YidC, Membrane protein insertase Oxa1/YidC/SpoIIIJ (COG0706): CJA_RS18430 (WP_012489386.1, 552 aa)
Not found in this genome: Oxa1 (COG1422)
